Organism: Flagellimonas hymeniacidonis. Proteins placed by automatic annotation (unreviewed entries).

Sub-pathway: CDP-diacylglycerol from sn-glycerol 3-phosphate
Step 3 of 3: phosphatidate cytidylyltransferase (EC 2.7.7.41). Genes: FVB32_00325 (A0A5C8V4H0)
  a 1,2-diacyl-sn-glycero-3-phosphate + CTP + H(+) = a CDP-1,2-diacyl-sn-glycerol + diphosphate [RHEA:16229]

Pathway: CDP-diacylglycerol biosynthesis (phospholipid metabolism) in Flagellimonas hymeniacidonis.
